TRNA-queuosine biosynthesis in Luteimonas viscosa

Class: tRNA modification. Proteins placed by automatic annotation (unreviewed entries).

Member: preQ1 synthase (EC 1.7.1.13). Genes: queF (FZO89_09820, A0A5D4XRF4)
  7-aminomethyl-7-carbaguanine + 2 NADP(+) = 7-cyano-7-carbaguanine + 2 NADPH + 3 H(+) [RHEA:13409]
Member: tRNA-guanosine(34) preQ1 transglycosylase (EC 2.4.2.29). Genes: tgt (FZO89_14130, A0A5D4XWD8)
  7-aminomethyl-7-carbaguanine + guanosine(34) in tRNA = 7-aminomethyl-7-carbaguanosine(34) in tRNA + guanine [RHEA:24104]
Member: S-adenosylmethionine:tRNA ribosyltransferase-isomerase (EC 2.4.99.17). Genes: queA (FZO89_14110, A0A5D4XRG9)
  7-aminomethyl-7-carbaguanosine(34) in tRNA + S-adenosyl-L-methionine = epoxyqueuosine(34) in tRNA + adenine + L-methionine + 2 H(+) [RHEA:32155]
Member: epoxyqueuosine reductase (EC 1.17.99.6). Genes: queG (FZO89_02125, A0A5D4XMI2)
  epoxyqueuosine(34) in tRNA + AH2 = queuosine(34) in tRNA + A + H2O [RHEA:32159]
